Exchange/demand reaction in Intestinibacter bartlettii ERR1022395
Subsystem of AGORA2 Intestinibacter bartlettii ERR1022395, a genome-scale metabolic model of Intestinibacter bartlettii ERR1022395, version 2.01. It holds 149 reactions and 113 genes.
Reactions are grouped by the subsystem they have in other AGORA2 strains.

1. Demand for ATP, Cytosolic (DM_atp_c_)
   ATP + H2O -> ADP + H+ + phosphate  (cytoplasm)

2. DNA replication (dreplication)
   -> DNA replication  (cytoplasm)
   Genes: ERR1022395.contigs.RAST.CDS.1808 and ERR1022395.contigs.RAST.CDS.791 and unknown gene and ERR1022395.contigs.RAST.CDS.892 and unknown gene and ERR1022395.contigs.RAST.CDS.183 and ERR1022395.contigs.RAST.CDS.1791 and ERR1022395.contigs.RAST.CDS.365 and ERR1022395.contigs.RAST.CDS.361 and ERR1022395.contigs.RAST.CDS.705 and unknown gene and ERR1022395.contigs.RAST.CDS.2433 and ERR1022395.contigs.RAST.CDS.243 and unknown gene and ERR1022395.contigs.RAST.CDS.1809 and ERR1022395.contigs.RAST.CDS.1680 and ERR1022395.contigs.RAST.CDS.924 and ERR1022395.contigs.RAST.CDS.1773 and ERR1022395.contigs.RAST.CDS.362 and unknown gene and (ERR1022395.contigs.RAST.CDS.1816 or ERR1022395.contigs.RAST.CDS.2380 or ERR1022395.contigs.RAST.CDS.258) and ERR1022395.contigs.RAST.CDS.366 and (ERR1022395.contigs.RAST.CDS.2705 or ERR1022395.contigs.RAST.CDS.2560 or ERR1022395.contigs.RAST.CDS.346 or ERR1022395.contigs.RAST.CDS.1386)

3. Protein biosynthesis (pbiosynthesis)
   -> Protein biosynthesis  (cytoplasm)
   Genes: ERR1022395.contigs.RAST.CDS.13 and ERR1022395.contigs.RAST.CDS.1719 and ERR1022395.contigs.RAST.CDS.2467 and ERR1022395.contigs.RAST.CDS.360 and ERR1022395.contigs.RAST.CDS.400 and ERR1022395.contigs.RAST.CDS.210 and ERR1022395.contigs.RAST.CDS.411 and ERR1022395.contigs.RAST.CDS.7 and ERR1022395.contigs.RAST.CDS.1695 and ERR1022395.contigs.RAST.CDS.3 and ERR1022395.contigs.RAST.CDS.390 and ERR1022395.contigs.RAST.CDS.590 and ERR1022395.contigs.RAST.CDS.398 and ERR1022395.contigs.RAST.CDS.341 and (ERR1022395.contigs.RAST.CDS.774 or ERR1022395.contigs.RAST.CDS.541) and ERR1022395.contigs.RAST.CDS.406 and ERR1022395.contigs.RAST.CDS.420 and ERR1022395.contigs.RAST.CDS.399 and ERR1022395.contigs.RAST.CDS.414 and unknown gene and ERR1022395.contigs.RAST.CDS.1645 and ERR1022395.contigs.RAST.CDS.347 and ERR1022395.contigs.RAST.CDS.1656 and ERR1022395.contigs.RAST.CDS.407 and ERR1022395.contigs.RAST.CDS.772 and ERR1022395.contigs.RAST.CDS.409 and ERR1022395.contigs.RAST.CDS.2402 and ERR1022395.contigs.RAST.CDS.2258 and ERR1022395.contigs.RAST.CDS.2458 and ERR1022395.contigs.RAST.CDS.879 and ERR1022395.contigs.RAST.CDS.4 and ERR1022395.contigs.RAST.CDS.1682 and ERR1022395.contigs.RAST.CDS.603 and ERR1022395.contigs.RAST.CDS.415 and ERR1022395.contigs.RAST.CDS.1799 and ERR1022395.contigs.RAST.CDS.914 and ERR1022395.contigs.RAST.CDS.618 and ERR1022395.contigs.RAST.CDS.2401 and ERR1022395.contigs.RAST.CDS.408 and ERR1022395.contigs.RAST.CDS.1777 and ERR1022395.contigs.RAST.CDS.2307 and ERR1022395.contigs.RAST.CDS.9 and ERR1022395.contigs.RAST.CDS.302 and ERR1022395.contigs.RAST.CDS.416 and (ERR1022395.contigs.RAST.CDS.397 or ERR1022395.contigs.RAST.CDS.2641) and ERR1022395.contigs.RAST.CDS.773 and ERR1022395.contigs.RAST.CDS.425 and ERR1022395.contigs.RAST.CDS.424 and ERR1022395.contigs.RAST.CDS.598 and ERR1022395.contigs.RAST.CDS.1643 and ERR1022395.contigs.RAST.CDS.345 and ERR1022395.contigs.RAST.CDS.771 and ERR1022395.contigs.RAST.CDS.412 and ERR1022395.contigs.RAST.CDS.540 and ERR1022395.contigs.RAST.CDS.422 and ERR1022395.contigs.RAST.CDS.686 and ERR1022395.contigs.RAST.CDS.2432 and (ERR1022395.contigs.RAST.CDS.2228 or ERR1022395.contigs.RAST.CDS.741) and ERR1022395.contigs.RAST.CDS.418 and ERR1022395.contigs.RAST.CDS.423 and ERR1022395.contigs.RAST.CDS.413 and ERR1022395.contigs.RAST.CDS.395 and ERR1022395.contigs.RAST.CDS.648 and ERR1022395.contigs.RAST.CDS.421 and ERR1022395.contigs.RAST.CDS.389 and ERR1022395.contigs.RAST.CDS.604 and ERR1022395.contigs.RAST.CDS.1380 and ERR1022395.contigs.RAST.CDS.1781 and ERR1022395.contigs.RAST.CDS.419 and ERR1022395.contigs.RAST.CDS.417 and ERR1022395.contigs.RAST.CDS.694 and ERR1022395.contigs.RAST.CDS.2414 and ERR1022395.contigs.RAST.CDS.1826 and ERR1022395.contigs.RAST.CDS.599 and ERR1022395.contigs.RAST.CDS.410 and ERR1022395.contigs.RAST.CDS.405 and ERR1022395.contigs.RAST.CDS.8

4. RNA transcription (rtranscription)
   -> RNA transcription  (cytoplasm)
   Genes: (ERR1022395.contigs.RAST.CDS.1879 or ERR1022395.contigs.RAST.CDS.790 or ERR1022395.contigs.RAST.CDS.2235) and ERR1022395.contigs.RAST.CDS.396 and unknown genes and ERR1022395.contigs.RAST.CDS.1818 and ERR1022395.contigs.RAST.CDS.6 and unknown gene and ERR1022395.contigs.RAST.CDS.1780 and ERR1022395.contigs.RAST.CDS.1010 and ERR1022395.contigs.RAST.CDS.5 and unknown gene and ERR1022395.contigs.RAST.CDS.359 and ERR1022395.contigs.RAST.CDS.1771

Boundary reactions, cytoplasm, leaves the system: 4-Hydroxy-benzyl alcohol; 5-deoxyribose; Hydroquinone; teichuronic acid (GlcA + GalNac, 45 repeating unit).

Boundary reactions, cytoplasm, both ways: 4,5-dihydroxy-2,3-pentanedione; Produced biomass; Peptidoglycan polymer (n-1 subunits).

Boundary reactions, extracellular, both ways: 1,2-Diacyl-sn-glycerol (dioctadecanoyl, n-C18:0); meso-2,6-Diaminoheptanedioate; L-cysteate(1-); Acetate; Acetaldehyde; N-acetyl-D-glucosamine; Adenosine; Adenosylcobalamin; D-alanine; L-alanine; L-alanyl-L-aspartate; L-alanyl-L-glutamine; L-alanyl-L-glutamate; L-alanylglycine; L-alanyl-L-histidine; L-alanyl-L-leucine; L-alanyl-L-threonine; L-arabinose; Arbutin; L-arginine; L-asparagine; arsenite; arsenate; (R)-3-hydroxybutyrate; Biotin; butanesulfonate; calcium(2+); Cob(I)alamin; Cob(II)alamin; Cadmium; cellobiose; L-cysteinylglycine; Methanethiol; Citrate; Chloride; Carbon dioxide; Co2+; chromate; Cu2+; Cytidine; 2-deoxyadenosine; Deoxycytidine; Dextrin; Deoxyguanosine; Deoxyinosine; 2-deoxy-D-ribose; Deoxyuridine; ethanesulfonate; Ethanol; Fe2+; Fe3+; Ferrichrome; Formate; D-Fructose; galactitol; D-Glucosamine; glycolaldehyde; D-glucose; L-glutamate; Glycyl-L-asparagine; Glycyl-L-aspartate; glycine betaine; Gly-Cys; Glycyl-L-glutamine; Glycyl-L-glutamate; Glycylleucine; Glycyl-L-methionine; Glycylphenylalanine; Glycylproline; Glycyl-L-tyrosine; proton; Water; hexanesulfonate; Hg2+; Hypoxanthine; L-isoleucine; Inosine; Isethionic acid; Isobutyrate, 2-Methylpropanoate; Isocaproate; Isovalerate, 3-Methylbutanoate; potassium; L-lactate; L-leucine; Maltose; D-Mannose; Melibiose; D-Methionine; L-methionine; L-methionyl-L-alanine; L-methionine-R-sulfoxide; L-Methionine Sulfoxide; magnesium; Mn2+; D-Mannitol; Molybdate; 3-(n-Morpholino)Propanesulfonic Acid; Menaquinone 7; methanesulfonate; Sodium; Ammonium; Nitrite; O2; Ornithine; phenylacetate; Lead; L-phenylalanine; Protoheme; keto-phenylpyruvate; hydrogenphosphate; (R)-Pantothenate; Propionate; L-proline; Putrescine; Pyruvate; D-ribose; Riboflavin; Salicin; D-glucitol; L-serine; sulfate; Spermidine; Succinate; Sucrose; sulfoacetate; Taurine; Thiamin; L-threonine; Thymidine; Trehalose; L-tryptophan; L-tyrosine; uracil; Urea; Uridine; L-valine; Xanthine; Zinc.

Genes: ERR1022395.contigs.RAST.CDS.1808, ERR1022395.contigs.RAST.CDS.791, ERR1022395.contigs.RAST.CDS.892, ERR1022395.contigs.RAST.CDS.183, ERR1022395.contigs.RAST.CDS.1791, ERR1022395.contigs.RAST.CDS.365, ERR1022395.contigs.RAST.CDS.361, ERR1022395.contigs.RAST.CDS.705, ERR1022395.contigs.RAST.CDS.2433, ERR1022395.contigs.RAST.CDS.243, ERR1022395.contigs.RAST.CDS.1809, ERR1022395.contigs.RAST.CDS.1680, ERR1022395.contigs.RAST.CDS.924, ERR1022395.contigs.RAST.CDS.1773, ERR1022395.contigs.RAST.CDS.362, ERR1022395.contigs.RAST.CDS.1816, ERR1022395.contigs.RAST.CDS.2380, ERR1022395.contigs.RAST.CDS.258, ERR1022395.contigs.RAST.CDS.366, ERR1022395.contigs.RAST.CDS.2705, ERR1022395.contigs.RAST.CDS.2560, ERR1022395.contigs.RAST.CDS.346, ERR1022395.contigs.RAST.CDS.1386, ERR1022395.contigs.RAST.CDS.13, ERR1022395.contigs.RAST.CDS.1719, ERR1022395.contigs.RAST.CDS.2467, ERR1022395.contigs.RAST.CDS.360, ERR1022395.contigs.RAST.CDS.400, ERR1022395.contigs.RAST.CDS.210, ERR1022395.contigs.RAST.CDS.411, ERR1022395.contigs.RAST.CDS.7, ERR1022395.contigs.RAST.CDS.1695, ERR1022395.contigs.RAST.CDS.3, ERR1022395.contigs.RAST.CDS.390, ERR1022395.contigs.RAST.CDS.590, ERR1022395.contigs.RAST.CDS.398, ERR1022395.contigs.RAST.CDS.341, ERR1022395.contigs.RAST.CDS.774, ERR1022395.contigs.RAST.CDS.541, ERR1022395.contigs.RAST.CDS.406, ERR1022395.contigs.RAST.CDS.420, ERR1022395.contigs.RAST.CDS.399, ERR1022395.contigs.RAST.CDS.414, ERR1022395.contigs.RAST.CDS.1645, ERR1022395.contigs.RAST.CDS.347, ERR1022395.contigs.RAST.CDS.1656, ERR1022395.contigs.RAST.CDS.407, ERR1022395.contigs.RAST.CDS.772, ERR1022395.contigs.RAST.CDS.409, ERR1022395.contigs.RAST.CDS.2402, ERR1022395.contigs.RAST.CDS.2258, ERR1022395.contigs.RAST.CDS.2458, ERR1022395.contigs.RAST.CDS.879, ERR1022395.contigs.RAST.CDS.4, ERR1022395.contigs.RAST.CDS.1682, ERR1022395.contigs.RAST.CDS.603, ERR1022395.contigs.RAST.CDS.415, ERR1022395.contigs.RAST.CDS.1799, ERR1022395.contigs.RAST.CDS.914, ERR1022395.contigs.RAST.CDS.618, ERR1022395.contigs.RAST.CDS.2401, ERR1022395.contigs.RAST.CDS.408, ERR1022395.contigs.RAST.CDS.1777, ERR1022395.contigs.RAST.CDS.2307, ERR1022395.contigs.RAST.CDS.9, ERR1022395.contigs.RAST.CDS.302, ERR1022395.contigs.RAST.CDS.416, ERR1022395.contigs.RAST.CDS.397, ERR1022395.contigs.RAST.CDS.2641, ERR1022395.contigs.RAST.CDS.773, ERR1022395.contigs.RAST.CDS.425, ERR1022395.contigs.RAST.CDS.424, ERR1022395.contigs.RAST.CDS.598, ERR1022395.contigs.RAST.CDS.1643, ERR1022395.contigs.RAST.CDS.345, ERR1022395.contigs.RAST.CDS.771, ERR1022395.contigs.RAST.CDS.412, ERR1022395.contigs.RAST.CDS.540, ERR1022395.contigs.RAST.CDS.422, ERR1022395.contigs.RAST.CDS.686, ERR1022395.contigs.RAST.CDS.2432, ERR1022395.contigs.RAST.CDS.2228, ERR1022395.contigs.RAST.CDS.741, ERR1022395.contigs.RAST.CDS.418, ERR1022395.contigs.RAST.CDS.423, ERR1022395.contigs.RAST.CDS.413, ERR1022395.contigs.RAST.CDS.395, ERR1022395.contigs.RAST.CDS.648, ERR1022395.contigs.RAST.CDS.421, ERR1022395.contigs.RAST.CDS.389, ERR1022395.contigs.RAST.CDS.604, ERR1022395.contigs.RAST.CDS.1380, ERR1022395.contigs.RAST.CDS.1781, ERR1022395.contigs.RAST.CDS.419, ERR1022395.contigs.RAST.CDS.417, ERR1022395.contigs.RAST.CDS.694, ERR1022395.contigs.RAST.CDS.2414, ERR1022395.contigs.RAST.CDS.1826, ERR1022395.contigs.RAST.CDS.599, ERR1022395.contigs.RAST.CDS.410, ERR1022395.contigs.RAST.CDS.405, ERR1022395.contigs.RAST.CDS.8, ERR1022395.contigs.RAST.CDS.1879, ERR1022395.contigs.RAST.CDS.790, ERR1022395.contigs.RAST.CDS.2235, ERR1022395.contigs.RAST.CDS.396, ERR1022395.contigs.RAST.CDS.1818, ERR1022395.contigs.RAST.CDS.6, ERR1022395.contigs.RAST.CDS.1780, ERR1022395.contigs.RAST.CDS.1010, ERR1022395.contigs.RAST.CDS.5, ERR1022395.contigs.RAST.CDS.359, ERR1022395.contigs.RAST.CDS.1771